Peptidoglycan recycling in Saccharopolyspora hirsuta

Class: Cell wall biogenesis. Proteins placed by automatic annotation (unreviewed entries).

Member: anhydro-N-acetylmuramic acid kinase (EC 2.7.1.170). Genes: anmK (F1721_16395, A0A5M7BS23)
  1,6-anhydro-N-acetyl-beta-muramate + ATP + H2O = N-acetyl-D-muramate 6-phosphate + ADP + H(+) [RHEA:24952]
